1852364.3 (emmamglass/ProbioticsAndWomensHealth): Glutathione metabolism
Organism: Enterococcus timonensis
4 reactions and 3 genes.
The model file names no subsystems; reactions are grouped by the subsystem or pathway that their identifiers have in BiGG, VMH, KEGG or MetaCyc, so a group may be only a fragment of its pathway.
The model names genes by KEGG entries, such as lcy:LC20004_04640. These are probably homologs, not this organism's own genes.

1. Cytosol Aminopeptidase, EC 3.4.11.1, 3.4.11.2, 3.4.11.23
   R-S-Cysteinylglycine + H2O <-> R-S-Alanine + Glycine  (cytosol)
   Genes: lcy:LC20004_04640

2. L-cysteinylglycine dipeptidase, EC 3.4.11.1, 3.4.11.2, 3.4.11.23
   Cys-Gly + H2O <-> Glycine + L-Cysteine  (cytosol)
   Genes: lcy:LC20004_04640

3. GLUTATHIONE PEROXIDASE 6, EC 1.11.1.9
   H2O2 + 2 GSH -> 2 H2O + Oxidized glutathione  (cytosol)
   Genes: edu:LIU_13065

4. Glutathione Reductase (Nadph), EC 1.6.4.2, 1.8.1.7
   NADPH + H+ + Oxidized glutathione <-> NADP + 2 GSH  (cytosol)
   Genes: ega:AL523_13815